Organism: Aquilegia oxysepala
Source: MapMan bin assignment (PLAZA 5.0)

ATPase component (1):
Aqoxy5G03406

Component (1):
Aqoxy2G03837

MapMan bin: Cell cycle organisation > mitosis and meiosis > meiotic recombination > meiotic crossover > FIGL1-FLIP meiotic crossover regulator complex
Identifier: 13.3.5.5.5
Parent bin: Cell cycle organisation > mitosis and meiosis > meiotic recombination > meiotic crossover
Child terms with annotated genes: Cell cycle organisation > mitosis and meiosis > meiotic recombination > meiotic crossover > FIGL1-FLIP meiotic crossover regulator complex > ATPase component FIGL1 (1); Cell cycle organisation > mitosis and meiosis > meiotic recombination > meiotic crossover > FIGL1-FLIP meiotic crossover regulator complex > component FLIP (1)
